Chromatin organisation > post-translational histone modification > histone lysine methylation > class-I histone methyltransferase activities > PRC2 histone methylation complex > VRN/FIS/EMF core subcomplexes > component EMF2/VRN2/FIS2
Secale cereale, MapMan bin assignment (PLAZA 5.0)

Identifier: 12.3.3.2.1.1.3
Parent bin: Chromatin organisation > post-translational histone modification > histone lysine methylation > class-I histone methyltransferase activities > PRC2 histone methylation complex > VRN/FIS/EMF core subcomplexes

Genes assigned to this bin (2):
- GWHGASIY025819
- GWHGASIY042054
